C1qtnf3
Organism: Rattus norvegicus

Receptors in cell-cell communication lists:
Adipor1: listed by ConnectomeDB2025; inferred from the human pair; PMID 21836066